EMBL GEMs Ilumatobacter nonamiensis YM16 303: Amino Acid Metabolism
Organism: Ilumatobacter nonamiensis YM16 303
4 reactions and 6 genes.
The model file names no subsystems; reactions are grouped by the subsystem or pathway that their identifiers have in BiGG, VMH, KEGG or MetaCyc, so a group may be only a fragment of its pathway.

1. L-alanine dehydrogenase, EC 1.4.1.1
   L-Alanine + H2O + NAD+ → H+ + NADH + Ammonium + Pyruvate  (cytosol)
   Genes: WP_040493488.1

2. Pyridoxal-5-phosphate synthase
   Glyceraldehyde 3-phosphate + L-Glutamine + Alpha-D-Ribose 5-phosphate → L-Glutamate + H+ + 3 H2O + Phosphate + Pyridoxal 5'-phosphate  (cytosol)
   Genes: WP_040494863.1 and WP_040494864.1

3. Ornithine transacetylase, EC 2.3.1.35
   N2-Acetyl-L-ornithine + L-Glutamate ⇌ N-Acetyl-L-glutamate + Ornithine  (cytosol)
   Genes: WP_040495241.1 or WP_083915061.1

4. PUTA3, EC 1.2.1.88
   L-Glutamate 5-semialdehyde + H2O + NAD+ → L-Glutamate + 2 H+ + NADH  (cytosol)
   Genes: WP_040494481.1

Genes: WP_040493488.1, WP_040495241.1, WP_083915061.1, WP_040494863.1, WP_040494864.1, WP_040494481.1